Lipoprotein biosynthesis (diacylglyceryl transfer) in Riemerella anatipestifer ATCC 11845 = DSM 15868

Class: Protein modification. Proteins placed by automatic annotation (unreviewed entries).

Member: phosphatidylglycerol--prolipoprotein diacylglyceryl transferase (EC 2.5.1.145). Genes: lgt (RA0C_0069, E4TE14)
  L-cysteinyl-[prolipoprotein] + a 1,2-diacyl-sn-glycero-3-phospho-(1'-sn-glycerol) = an S-1,2-diacyl-sn-glyceryl-L-cysteinyl-[prolipoprotein] + sn-glycerol 1-phosphate + H(+) [RHEA:56712]
